Organism: Bisgaardia hudsonensis. Proteins placed by automatic annotation (unreviewed entries).

Sub-pathway: carbamoyl phosphate from bicarbonate
Step 1 of 1: carbamoyl-phosphate synthase (glutamine-hydrolyzing) (EC 6.3.5.5). Genes: carA (EV697_105122, A0A4V2SIY8)
  hydrogencarbonate + L-glutamine + 2 ATP + H2O = carbamoyl phosphate + L-glutamate + 2 ADP + phosphate + 2 H(+) [RHEA:18633]
  L-glutamine + H2O = L-glutamate + NH4(+) [RHEA:15889]
Step 1 of 1: carbamoyl-phosphate synthase (glutamine-hydrolyzing) (EC 6.3.5.5); carbamoyl-phosphate synthase (ammonia) (EC 6.3.4.16). Genes: carB (EV697_105123, A0A4R2MSH5)
  hydrogencarbonate + L-glutamine + 2 ATP + H2O = carbamoyl phosphate + L-glutamate + 2 ADP + phosphate + 2 H(+) [RHEA:18633]
  hydrogencarbonate + NH4(+) + 2 ATP = carbamoyl phosphate + 2 ADP + phosphate + 2 H(+) [RHEA:18029]

Sub-pathway: L-arginine from L-ornithine and carbamoyl phosphate
Step 2 of 3: argininosuccinate synthase (EC 6.3.4.5). Genes: argG (EV697_101195, A0A4R2N2L2)
  L-citrulline + L-aspartate + ATP = 2-(N(omega)-L-arginino)succinate + AMP + diphosphate + H(+) [RHEA:10932]
Step 3 of 3: argininosuccinate lyase (EC 4.3.2.1). Genes: argH (EV697_101146, A0A4R2N2E5)
  2-(N(omega)-L-arginino)succinate = fumarate + L-arginine [RHEA:24020]

Not placed at a step:
Other members. Genes: argR (EV697_10236, A0A4R2N0V2)

Pathway: L-arginine biosynthesis (amino-acid biosynthesis) in Bisgaardia hudsonensis.
